Organism: Nesterenkonia sandarakina. Proteins placed by automatic annotation (unreviewed entries).

Sub-pathway: S-adenosyl-L-methionine from L-methionine
Step 1 of 1: methionine adenosyltransferase (EC 2.5.1.6). Genes: metK (BCL67_10743, A0A2T0YLI4), metK (HNR11_002084, A0A7Z0E9J7)
  L-methionine + ATP + H2O = S-adenosyl-L-methionine + phosphate + diphosphate [RHEA:21080]

Pathway: S-adenosyl-L-methionine biosynthesis (amino-acid biosynthesis) in Nesterenkonia sandarakina.
